Lipopolysaccharide Biosynthesis / Recycling in Legionella norrlandica LEGN
Subsystem of EMBL GEMs Legionella norrlandica LEGN, a genome-scale metabolic model of Legionella norrlandica LEGN. It holds 17 reactions and 12 genes.
The model file names no subsystems; reactions are grouped by the subsystem or pathway that their identifiers have in BiGG, VMH, KEGG or MetaCyc, so a group may be only a fragment of its pathway.

reaction | equation | compartment | EC | gene rule | PMID
KDOPS: 3-deoxy -D-manno-octulosonic -acid 8-phosphate synthase | D-Arabinose 5-phosphate + H2O + Phosphoenolpyruvate => 3-Deoxy-D-manno-octulosonate 8-phosphate + Phosphate | cytosol | 2.5.1.55 | WP_035888661.1 | -
KDOPP: 3-deoxy-manno-octulosonate-8-phosphatase | H2O + 3-Deoxy-D-manno-octulosonate 8-phosphate => 3-Deoxy-D-manno-2-octulosonate + Phosphate | cytosol | 3.1.3.45 | WP_035890890.1 | -
KDOCT2: 3-deoxy-manno-octulosonate cytidylyltransferase | CTP + 3-Deoxy-D-manno-2-octulosonate => CMP-3-deoxy-D-manno-octulosonate + Diphosphate | cytosol | 2.7.7.38 | WP_035890646.1 | -
MOAT: 3-deoxy-D-manno-octulosonic acid transferase | CMP-3-deoxy-D-manno-octulosonate + 2,3,2'3'-Tetrakis(beta-hydroxymyristoyl)-D-glucosaminyl-1,6-beta-D-glucosamine 1,4'-bisphosphate => CMP + H+ + KDO-lipid IV(A) | cytosol | 2.4.99.12 | WP_035889761.1 | -
MOAT2: 3-deoxy-D-manno-octulosonic acid transferase | CMP-3-deoxy-D-manno-octulosonate + KDO-lipid IV(A) => CMP + H+ + KDO(2)-lipid IV(A) | cytosol | 2.4.99.13 | WP_035889761.1 | -
LIPAHT2ex: Core oligosaccharide lipid A:hexadecanoate transferase (n-C16:0) (extracellular membrane) | Core oligosaccharide lipid A + H+ + Hexadecanoate (n-C16:0) => H2O + Hepta-acylated core oligosaccharide lipid A (E. coli) | extracellular space | - | WP_035890963.1 | -
LIPAHTex: Lipid A:hexadecanoate transferase (n-C16:0) (extracellular membrane) | H+ + Hexadecanoate (n-C16:0) + KDO(2)-lipid (A) => H2O + Hepta-acylated KDO(2)-lipid (A) | extracellular space | - | WP_035890963.1 | -
OGLT: Galactosyltransferase LPS O antigen biosynthesis | Undecaprenyl phosphate + UDPgalactose => UMP + Undecaprenyl-diphosphate-galactose | cytosol | - | - | -
ORLT: Rhamnosyl transferase LPS O antigen biosynthesis | DTDP-L-rhamnose + Undecaprenyl-diphosphate-galactose => DTDP + H+ + Undecaprenyl-diphosphate-galactose-rhamnose | cytosol | - | - | -
OMLT: Mannosyl transferase LPS O antigen biosynthesis | GDP-D-mannose + Undecaprenyl-diphosphate-galactose-rhamnose => GDP + H+ + Undecaprenyl-diphosphate-galactose-rhamnose-mannose | cytosol | - | - | -
OALT: Abequosyl transferase LPS O antigen biosynthesis | Undecaprenyl-diphosphate-galactose-rhamnose-mannose + CDP-abequose => CDP + H+ + Undecaprenyl diphosphate galactose-rhamnose-mannose-abequose | cytosol | - | - | -
UAGAAT: UDP-N-acetylglucosamine acyltransferase | (R)-3-Hydroxytetradecanoyl-[acyl-carrier protein] + UDP-N-acetyl-D-glucosamine <=> Acyl carrier protein + UDP-3-O-(3-hydroxytetradecanoyl)-N-acetylglucosamine | cytosol | 2.3.1.129 | WP_035891410.1 or (WP_018576556.1 and WP_035891410.1) | -
UHGADA: UDP-3-O-acetylglucosamine deacetylase | H2O + UDP-3-O-(3-hydroxytetradecanoyl)-N-acetylglucosamine => Acetate + UDP-3-O-(3-hydroxytetradecanoyl)-D-glucosamine | cytosol | 3.5.1.108 | - | -
U23GAAT: UDP-3-O-(3-hydroxymyristoyl)glucosamine acyltransferase | (R)-3-Hydroxytetradecanoyl-[acyl-carrier protein] + UDP-3-O-(3-hydroxytetradecanoyl)-D-glucosamine => Acyl carrier protein + H+ + UDP-2,3-bis(3-hydroxytetradecanoyl)glucosamine | cytosol | 2.3.1.191 | WP_035890298.1 or WP_035891405.1 | -
LPADSS: Lipid A disaccaride synthase | 2,3-Bis(3-hydroxytetradecanoyl)-beta-D-glucosaminyl 1-phosphate + UDP-2,3-bis(3-hydroxytetradecanoyl)glucosamine => H+ + Lipid A Disaccharide + UDP | cytosol | 2.4.1.182 | WP_035888735.1 | -
TDSK: Tetraacyldisaccharide 4'kinase | ATP + Lipid A Disaccharide => ADP + H+ + 2,3,2'3'-Tetrakis(beta-hydroxymyristoyl)-D-glucosaminyl-1,6-beta-D-glucosamine 1,4'-bisphosphate | cytosol | 2.7.1.130 | WP_035888570.1 | -
USHD: UDP-sugar hydrolase | H2O + UDP-2,3-bis(3-hydroxytetradecanoyl)glucosamine => 2 H+ + 2,3-Bis(3-hydroxytetradecanoyl)-beta-D-glucosaminyl 1-phosphate + UMP | cytosol | 3.6.1.54 | WP_035890623.1 | -

Genes: WP_035890646.1, WP_035890890.1, WP_035888661.1, WP_035890963.1, WP_035888735.1, WP_035889761.1, WP_035888570.1, WP_035890298.1, WP_035891405.1, WP_035891410.1, WP_018576556.1, WP_035890623.1